Root elongation

Organism: Brassica juncea
Source: Plant Reactome R-BJU-9675508

Inferred computationally, by protein orthology, from the curated rice pathway; names of forms and residue numbers follow that pathway's proteins.

Parent pathway: Root structure development

Steps (the source gives no order):

Reaction 1: Expression of ARF1
Outputs: Homologues of ARF1
Compartment: nucleoplasm
Where:
  Homologues of ARF1 = any of BjuB08g17530S, BjuB07g12050S, BjuB07g22440S

Reaction 2: Expression of MKK4
Outputs: Homologues of MKK4
Compartment: nucleoplasm
Where:
  Homologues of MKK4 = any of BjuA03g22320S, BjuB06g30400S, BjuB07g26560S, BjuB06g30390S, BjuB07g03360S, BjuB07g41710S, BjuA05g16560S, BjuA08g02310S, BjuB07g26550S

Reaction 3: Expression of MKK5
Outputs: Homologues of MKK5
Compartment: mitochondrial matrix
Where:
  Homologues of MKK5 = any of BjuA03g22320S, BjuB06g30400S, BjuB07g26560S, BjuB06g30390S, BjuB07g03360S, BjuB07g41710S, BjuA05g16560S, BjuA08g02310S, BjuB07g26550S

Reaction 4: Expression of MPK3
Outputs: Homologues of MPK3
Compartment: nucleoplasm
Positive regulators: IAA
Where:
  Homologues of MPK3 = any of BjuA06g24050S, BjuB08g15360S
  IAA = indole-3-acetic acid

Members (14): BjuA03g22320S, BjuA05g16560S, BjuA06g24050S, BjuA08g02310S, BjuB06g30390S, BjuB06g30400S, BjuB07g03360S, BjuB07g12050S, BjuB07g22440S, BjuB07g26550S, BjuB07g26560S, BjuB07g41710S, BjuB08g15360S, BjuB08g17530S